Cellular respiration > glycolysis > cytosolic glycolysis > fructose-bisphosphate aldolase (FBA)
Chenopodium quinoa, MapMan bin assignment (MapMan store resource 546)

Identifier: 2.1.1.2
Parent bin: Cellular respiration > glycolysis > cytosolic glycolysis

Genes assigned to this bin (4):
aur62017160-ra, aur62033562-ra, aur62035644-ra, aur62041432-ra
